D-ribose degradation in Thermomonas aquatica

Class: Carbohydrate metabolism. Proteins placed by automatic annotation (unreviewed entries).

Sub-pathway: D-ribose 5-phosphate from beta-D-ribopyranose
Step 2 of 2: ribokinase (EC 2.7.1.15). Genes: rbsK (FHQ07_11385, A0A5B7ZSV1)
  D-ribose + ATP = D-ribose 5-phosphate + ADP + H(+) [RHEA:13697]
